L-isoleucine biosynthesis in Tenacibaculum aiptasiae

Class: Amino-acid biosynthesis. Proteins placed by automatic annotation (unreviewed entries).

Sub-pathway: 2-oxobutanoate from L-threonine
Step 1 of 1: threonine ammonia-lyase (EC 4.3.1.19). Genes: ilvA (F7018_06530, A0A7J5ARA4)
  L-threonine = 2-oxobutanoate + NH4(+) [RHEA:22108]

Sub-pathway: L-isoleucine from 2-oxobutanoate
Step 1 of 4: acetolactate synthase (EC 2.2.1.6). Genes: ilvN (F7018_06545, A0A7J5AQS6), ilvB (F7018_06550, A0A7J5AR18)
  2 pyruvate + H(+) = (2S)-2-acetolactate + CO2 [RHEA:25249]
Step 2 of 4: ketol-acid reductoisomerase (NADP(+)) (EC 1.1.1.86); ketol-acid reductoisomerase [NAD(P)(+)] (EC 1.1.1.383). Genes: ilvC (F7018_06535, A0A7J5AQR6)
  (2R)-2,3-dihydroxy-3-methylbutanoate + NADP(+) = (2S)-2-acetolactate + NADPH + H(+) [RHEA:22068]
  (2R,3R)-2,3-dihydroxy-3-methylpentanoate + NADP(+) = (S)-2-ethyl-2-hydroxy-3-oxobutanoate + NADPH + H(+) [RHEA:13493]
Step 3 of 4: dihydroxy-acid dehydratase (EC 4.2.1.9). Genes: ilvD (F7018_06555, A0A7J5AQQ8)
  (2R)-2,3-dihydroxy-3-methylbutanoate = 3-methyl-2-oxobutanoate + H2O [RHEA:24809]
  (2R,3R)-2,3-dihydroxy-3-methylpentanoate = (S)-3-methyl-2-oxopentanoate + H2O [RHEA:27694]
Step 4 of 4: branched-chain-amino-acid transaminase (EC 2.6.1.42). Genes: ilvE (F7018_06560, A0A7J5AQR9)
  L-isoleucine + 2-oxoglutarate = (S)-3-methyl-2-oxopentanoate + L-glutamate [RHEA:24801]
  L-leucine + 2-oxoglutarate = 4-methyl-2-oxopentanoate + L-glutamate [RHEA:18321]
  L-valine + 2-oxoglutarate = 3-methyl-2-oxobutanoate + L-glutamate [RHEA:24813]
Step 4 of 4: branched-chain-amino-acid transaminase (EC 2.6.1.42). Genes: F7018_10820 (A0A7J5AK96)
  L-valine + 2-oxoglutarate = 3-methyl-2-oxobutanoate + L-glutamate [RHEA:24813]
  L-leucine + 2-oxoglutarate = 4-methyl-2-oxopentanoate + L-glutamate [RHEA:18321]
  L-isoleucine + 2-oxoglutarate = (S)-3-methyl-2-oxopentanoate + L-glutamate [RHEA:24801]
